Organism: Capsella rubella
Source: PlantRegMap
Method: promoter scan with the factor's binding motif, no further support

Genes with the motif in their promoter (192):
Carubv10003533m.g, Carubv10003955m.g, Carubv10002865m.g, Carubv10010487m.g, Carubv10002296m.g, Carubv10017409m.g, Carubv10026649m.g, Carubv10008635m.g, Carubv10021785m.g, Carubv10005129m.g, Carubv10004289m.g, Carubv10006030m.g, Carubv10009248m.g, Carubv10017949m.g, Carubv10010716m.g, Carubv10011976m.g, Carubv10005977m.g, Carubv10010748m.g, Carubv10002645m.g, Carubv10017003m.g, Carubv10021368m.g, Carubv10004502m.g, Carubv10025061m.g, Carubv10022278m.g, Carubv10008426m.g,
Carubv10001600m.g, Carubv10001874m.g, Carubv10028058m.g, Carubv10025030m.g, Carubv10027826m.g, Carubv10005016m.g, Carubv10002603m.g, Carubv10028326m.g, Carubv10024389m.g, Carubv10006797m.g, Carubv10028230m.g, Carubv10017662m.g, Carubv10017968m.g, Carubv10018051m.g, Carubv10017590m.g, Carubv10001548m.g, Carubv10008925m.g, Carubv10001999m.g, Carubv10025459m.g, Carubv10016914m.g, Carubv10002813m.g, Carubv10022289m.g, Carubv10012856m.g, Carubv10014702m.g, Carubv10027794m.g,
Carubv10013210m.g, Carubv10005333m.g, Carubv10028089m.g, Carubv10010801m.g, Carubv10005132m.g, Carubv10012725m.g, Carubv10007764m.g, Carubv10019513m.g, Carubv10010562m.g, Carubv10018261m.g, Carubv10027526m.g, Carubv10026817m.g, Carubv10003643m.g, Carubv10026070m.g, Carubv10012722m.g, Carubv10020683m.g, Carubv10023736m.g, Carubv10012184m.g, Carubv10015618m.g, Carubv10004623m.g, Carubv10002901m.g, Carubv10020443m.g, Carubv10009967m.g, Carubv10019343m.g, Carubv10020652m.g,
Carubv10015870m.g, Carubv10018685m.g, Carubv10014393m.g, Carubv10007053m.g, Carubv10012237m.g, Carubv10013593m.g, Carubv10021413m.g, Carubv10009591m.g, Carubv10019195m.g, Carubv10004312m.g, Carubv10011768m.g, Carubv10007658m.g, Carubv10010187m.g, Carubv10010089m.g, Carubv10009384m.g, Carubv10012937m.g, Carubv10009948m.g, Carubv10007875m.g, Carubv10005039m.g, Carubv10011037m.g, Carubv10001322m.g, Carubv10003779m.g, Carubv10002661m.g, Carubv10016733m.g, Carubv10011235m.g,
Carubv10020469m.g, Carubv10027333m.g, Carubv10024007m.g, Carubv10005780m.g, Carubv10004657m.g, Carubv10015510m.g, Carubv10021227m.g, Carubv10001908m.g, Carubv10004179m.g, Carubv10027897m.g, Carubv10003988m.g, Carubv10011322m.g, Carubv10005024m.g, Carubv10009514m.g, Carubv10010431m.g, Carubv10011517m.g, Carubv10003847m.g, Carubv10023885m.g, Carubv10001209m.g, Carubv10020027m.g, Carubv10002031m.g, Carubv10006032m.g, Carubv10026617m.g, Carubv10009962m.g, Carubv10013939m.g,
Carubv10003820m.g, Carubv10004705m.g, Carubv10008345m.g, Carubv10021951m.g, Carubv10007494m.g, Carubv10026356m.g, Carubv10003737m.g, Carubv10019586m.g, Carubv10009307m.g, Carubv10014901m.g, Carubv10017774m.g, Carubv10008694m.g, Carubv10010224m.g, Carubv10028557m.g, Carubv10018098m.g, Carubv10023478m.g, Carubv10027279m.g, Carubv10002320m.g, Carubv10025534m.g, Carubv10003950m.g, Carubv10027772m.g, Carubv10003368m.g, Carubv10022128m.g, Carubv10013811m.g, Carubv10025874m.g,
Carubv10012512m.g, Carubv10005763m.g, Carubv10007278m.g, Carubv10002561m.g, Carubv10018153m.g, Carubv10010473m.g, Carubv10004376m.g, Carubv10017599m.g, Carubv10002134m.g, Carubv10003954m.g, Carubv10002705m.g, Carubv10010164m.g, Carubv10007356m.g, Carubv10021576m.g, Carubv10017848m.g, Carubv10021876m.g, Carubv10022556m.g, Carubv10007959m.g, Carubv10016962m.g, Carubv10028190m.g, Carubv10016226m.g, Carubv10004619m.g, Carubv10001291m.g, Carubv10014519m.g, Carubv10002044m.g,
Carubv10008183m.g, Carubv10025900m.g, Carubv10005370m.g, Carubv10011011m.g, Carubv10025238m.g, Carubv10006102m.g, Carubv10000318m.g, Carubv10002662m.g, Carubv10018615m.g, Carubv10022016m.g, Carubv10021612m.g, Carubv10020649m.g, Carubv10000054m.g, Carubv10006710m.g, Carubv10022507m.g, Carubv10021971m.g, Carubv10014188m.g

Regulon: Carubv10010865m.g targets
